A KEGG organism pathway
Organism: Ereboglobus luteus (Prokaryotes > Bacteria > Verrucomicrobiota > Ereboglobus)
Derived from the reference map by orthology, which does not show that the pathway is active here.

Reaction sequence 1 (genes listed for only part of it)
(1) D-Erythrose 4-phosphate <=> 4-Phospho-D-erythronate. Reaction R01825. No gene is listed for this step.
(2) 4-Phospho-D-erythronate <=> 2-Oxo-3-hydroxy-4-phosphobutanoate. Reaction R04210. No gene is listed for this step.
(3) 2-Oxo-3-hydroxy-4-phosphobutanoate <=> O-Phospho-4-hydroxy-L-threonine. Reaction R05085. No gene is listed for this step.
(4) O-Phospho-4-hydroxy-L-threonine => 2-Amino-3-oxo-4-phosphonooxybutyrate. O-Phospho-4-hydroxy-L-threonine + NAD+ <=> 2-Amino-3-oxo-4-phosphonooxybutyrate + NADH + H+ (R05681, EC 1.1.1.262). Catalysed by 4-hydroxythreonine-4-phosphate dehydrogenase: pdxA (CKA38_12140).
(5) 2-Amino-3-oxo-4-phosphonooxybutyrate => 3-Amino-2-oxopropyl phosphate. 2-Amino-3-oxo-4-phosphonooxybutyrate <=> 3-Amino-2-oxopropyl phosphate + CO2 (R07406, EC 1.1.1.262). Catalysed by 4-hydroxythreonine-4-phosphate dehydrogenase: pdxA.
(6) 3-Amino-2-oxopropyl phosphate => Pyridoxine phosphate. 3-Amino-2-oxopropyl phosphate + 1-Deoxy-D-xylulose 5-phosphate <=> Pyridoxine phosphate + Orthophosphate + 2 H2O (R05838, EC 2.6.99.2). Catalysed by pyridoxine 5-phosphate synthase: CKA38_06215.
(7) Pyridoxine phosphate => Pyridoxal phosphate. Pyridoxine phosphate + Oxygen <=> Hydrogen peroxide + Pyridoxal phosphate (R00278, EC 1.4.3.5). Catalysed by pyridoxamine 5'-phosphate oxidase: pdxH (CKA38_03860).

Further reactions
O-Phospho-4-hydroxy-L-threonine => 4-Hydroxy-L-threonine. O-Phospho-4-hydroxy-L-threonine + H2O <=> 4-Hydroxy-L-threonine + Orthophosphate (R05086, EC 4.2.3.1). Catalysed by threonine synthase: CKA38_01915.
Pyridoxine <=> Pyridoxal. Pyridoxine + Oxygen <=> Pyridoxal + Hydrogen peroxide (R01711, EC 1.4.3.5). Catalysed by pyridoxamine 5'-phosphate oxidase: pdxH.
Pyridoxamine phosphate => Pyridoxal phosphate. Pyridoxamine phosphate + H2O + Oxygen <=> Pyridoxal phosphate + Ammonia + Hydrogen peroxide (R00277, EC 1.4.3.5). Catalysed by pyridoxamine 5'-phosphate oxidase: pdxH.
Pyridoxamine <=> Pyridoxal. Pyridoxamine + H2O + Oxygen <=> Pyridoxal + Ammonia + Hydrogen peroxide (R01710, EC 1.4.3.5). Catalysed by pyridoxamine 5'-phosphate oxidase: pdxH.

The pathway described above: Vitamin B6 metabolism - Ereboglobus luteus
KEGG pathway elut00750
Class: Metabolism > Metabolism of cofactors and vitamins
